Glycolysis in Syntrophaceticus schinkii

Class: Carbohydrate degradation. Proteins placed by automatic annotation (unreviewed entries).

Sub-pathway: D-glyceraldehyde 3-phosphate and glycerone phosphate from D-glucose
Step 2 of 4: glucose-6-phosphate isomerase (EC 5.3.1.9). Genes: pgi (SSCH_120024, A0A0B7MB24)
  alpha-D-glucose 6-phosphate = beta-D-fructose 6-phosphate [RHEA:11816]
Step 3 of 4: 6-phosphofructokinase (EC 2.7.1.11). Genes: pfkA (SSCH_170016, A0A0B7MKU8), pfkA (SSCH_60009, A0A0B7MPY5)
  beta-D-fructose 6-phosphate + ATP = beta-D-fructose 1,6-bisphosphate + ADP + H(+) [RHEA:16109]

Sub-pathway: D-glyceraldehyde 3-phosphate from glycerone phosphate
Step 1 of 1: triose-phosphate isomerase (EC 5.3.1.1). Genes: tpiA (SSCH_120015, A0A0B7MCC3)
  D-glyceraldehyde 3-phosphate = dihydroxyacetone phosphate [RHEA:18585]

Sub-pathway: pyruvate from D-glyceraldehyde 3-phosphate
Step 2 of 5: phosphoglycerate kinase (EC 2.7.2.3). Genes: pgk (SSCH_120016, A0A0B7MIA5)
  (2R)-3-phosphoglycerate + ATP = (2R)-3-phospho-glyceroyl phosphate + ADP [RHEA:14801]
Step 3 of 5: phosphoglycerate mutase (2,3-diphosphoglycerate-dependent) (EC 5.4.2.11); phosphoglycerate mutase (2,3-diphosphoglycerate-independent) (EC 5.4.2.12). Genes: pgm (SSCH_120014, A0A0B7MB14)
  (2R)-2-phosphoglycerate = (2R)-3-phosphoglycerate [RHEA:15901]
Step 5 of 5: pyruvate kinase (EC 2.7.1.40). Genes: pyk (SSCH_60008, A0A0B7MP69)
  pyruvate + ATP = phosphoenolpyruvate + ADP + H(+) [RHEA:18157]
